Organism: Methanosphaerula palustris E1-9c, genome GCF_000021965.1 (Euryarchaeota); 4 of 9 orthologous groups of one pathway present.

- SecY, Preprotein translocase subunit SecY (COG0201): MPAL_RS02360 (WP_012617158.1, 477 aa)
- Srp, Signal recognition particle GTPase Srp/Ffh (COG0541): MPAL_RS02750 (WP_012617236.1, 440 aa)
- FtsY, Signal recognition particle GTPase FtsY (COG0552): MPAL_RS02745 (WP_012617235.1, 409 aa)
- Oxa1, Archaeal membrane insertase Oxa1/YidC (COG1422): MPAL_RS02370 (WP_012617160.1, 199 aa)
Not found in this genome: SecA (COG0653), SecB (COG1952), SecE (COG0690), SecG (COG1314), YidC (COG0706)

Pathway or system: Sec pathway.
